A KEGG organism pathway
Organism: Podarcis raffonei (Aeolian wall lizard) (Eukaryotes > Animals > Reptiles > Squamata)
The steps and any description are KEGG's general ones. This genome's genes are matched to them by orthology.

Interactions and regulation (reference wiring, genes placed by orthology):
  Key: -> activation, -| inhibition, => induced expression, =| repressed expression, --- binding, -+- dissociation, ..> indirect effect, -/- lost interaction, ... state change.
  L-Glutamate is linked to GRM1/GRM5, GRM2 group (GRM2, GRM3, GRM4, GRM7, GRM8, 128405035 [GRM6]), GRIN3A group (GRIN3A, GRIN3B, GRIN2A, GRIN2B, GRIN2C, GRIN2D, 128423130 [GRIN1], 128423131 [GRIN1]), GRIA1 group (GRIA1, GRIA2, GRIA3, GRIA4), GRIK1 group (GRIK1, GRIK2, GRIK3, GRIK4, GRIK5) and SLC1A1 group (SLC1A1, SLC1A2, SLC1A3, SLC1A7, 128400994 [SLC1A2], 128405512 [SLC1A6], 128405735 [SLC1A7]) (relation type not given)
  GRM1/GRM5 -> 128423785 [GNAQ]; GNAS
  128423785 [GNAQ] -> PLCB3 group (PLCB3, PLCB1, PLCB4, PLCB2)
  PLCB3 group is linked to PRKCA/PRKCB/PRKCG via Diacylglycerol
  GNAS -> ADCY1 group (ADCY1, ADCY2, ADCY3, ADCY5, ADCY6, ADCY7, ADCY8, ADCY9, ADCY4)
  ADCY1 group is linked to PRKACA/PRKACB via 3',5'-Cyclic AMP
  GRM2 group -> GNB5 group (GNB5, GNAI2, GNAI3, GNAI1, GNAO1, GNB1, GNB2, GNB3, GNG3, GNG4, GNG5, GNG7, GNG10, GNGT2, GNG13, GNG2, GNG12, GNB4, GNG8, 128408586 [GNG5], 128424242 [GNG11])
  GNB5 group -| ADCY2 group (ADCY1, ADCY2, ADCY3, ADCY5, ADCY6, ADCY7, ADCY8, ADCY9, ADCY4, GABRR1, GABRR3, 128410341 [GABRR])
  Calcium cation/Sodium cation is linked to GRIN3A group (relation type not given)
  Sodium cation is linked to GRIA1 group (relation type not given)
  L-Adrenaline/L-Noradrenaline is linked to ADRA1D/ADRA1A, ADRB1/ADRB2, ADRA2A group (ADRA2A, ADRA2B, ADRA2C, 128408076 [ADRA2A]) and SLC6A2 (relation type not given)
  ADRA1D/ADRA1A -> GNA11/128423785 [GNAQ]
  GNA11/128423785 [GNAQ] -> PLCB3 group
  ADRA2A group -> GNB5 group
  GNB5 group -| ADCY1 group
  ADRB1/ADRB2 -> GNAS
  L-Adrenaline/L-Noradrenaline is linked to SLC18A1/SLC18A2 (relation type not given)
  Sodium cation/Calcium cation is linked to GRIK1 group (relation type not given)
  L-Glutamate is linked to SLC17A7/SLC17A6/SLC17A8 (relation type not given)
  Histamine is linked to HRH1, HRH2/128400668 [HRH2] and HRH3/128419495 [HRH3] (relation type not given)
  HRH3/128419495 [HRH3] -> GNB5 group
  HRH2/128400668 [HRH2] -> GNAS
  HRH1 -> GNA11/128423785 [GNAQ]
  Histamine is linked to SLC18A1/SLC18A2 (relation type not given)
  4-Aminobutanoate is linked to GABBR1/GABBR2, GABRR1 group (GABRR1, GABRR3, GABRA3, GABRA6, GABRA1, GABRA5, GABRA4, GABRA2, GABRB2, GABRB3, GABRB1, GABRD, GABRG2, GABRG3, GABRG1, GABRP, 128410341 [GABRR], 128406831 [GABRE], 128414087 [GABRP], 128406070 [GABRQ]) and SLC6A1 group (SLC6A1, SLC6A11, SLC6A12, 128422738 [SLC6A1], 128422737 [SLC6A13]) (relation type not given)
  GABBR1/GABBR2 -> GNB5 group
  Glycine is linked to GLRA1/GLRB/GLRA3 and SLC6A5/SLC6A9 (relation type not given)
  Cl- is linked to GLRA1/GLRB/GLRA3 (relation type not given)
  4-Aminobutanoate is linked to SLC32A1 (relation type not given)
  ATP/ADP/UTP is linked to P2RY1 group (P2RY1, P2RY2, P2RY4, P2RY6, 128414267 [P2RY1], 128416403 [P2RY1]) (relation type not given)
  P2RY1 group -> GNA11/128423785 [GNAQ]
  Acetylcholine is linked to CHRM1/CHRM3/CHRM5, CHRM2/CHRM4 and CHRNA3 group (CHRNA3, CHRNA4, CHRNA7, CHRNB2, CHRNB4, CHRNA6, 128403843 [CHRNA7], 128405110 [CHRNA7]) (relation type not given)
  CHRM2/CHRM4 -> GNB5 group
  CHRM1/CHRM3/CHRM5 -> GNA11/128423785 [GNAQ]
  Glycine is linked to SLC32A1 (relation type not given)
  ADP/UDP-glucose is linked to P2RY13/P2RY12/P2RY14 (relation type not given)
  P2RY13/P2RY12/P2RY14 -> GNB5 group
  ATP is linked to P2RX2 group (P2RX2, P2RX3, P2RX4, P2RX5, P2RX6) (relation type not given)
  ATP is linked to ADORA1/128416170 [ADORA3] (relation type not given)
  ADORA1/128416170 [ADORA3] -> GNAS
  Adenosine is linked to ADORA2A/ADORA2B/128418359 [ADORA2A] (relation type not given)
  ADORA2A/ADORA2B/128418359 [ADORA2A] -> GNB5 group
  Sodium cation/Calcium cation is linked to P2RX2 group (relation type not given)
  ACHE is linked to CHAT via Choline
  CHAT is linked to SLC18A3 via Acetylcholine
  Sodium cation/Calcium cation is linked to CHRNA3 group (relation type not given)
  POMC -> MC3R/MC4R
  MC3R/MC4R -> GNAS
  ATP is linked to SLC17A9 (relation type not given)
  Dopamine is linked to DRD1, DRD5/128402861 [DRD5]/128414045 [DRD5] and DRD2/DRD3/DRD4 (relation type not given)
  DRD1 -> 128423785 [GNAQ]
  DRD2/DRD3/DRD4 -> GNB5 group
  GNB5 group -| ADCY5
  DRD5/128402861 [DRD5]/128414045 [DRD5] -> GNAL/GNAS
  GNAL/GNAS -> ADCY5
  ADCY5 is linked to PRKACA/PRKACB via 3',5'-Cyclic AMP
  Dopamine is linked to SLC18A1/SLC18A2 (relation type not given)
  AGRP -| MC3R/MC4R
  POMC -> OGFRL1 group (OGFRL1, OGFR, OPRD1, OPRK1, OPRL1, OPRM1)
  OGFRL1 group -> GNB5 group
  PDYN -> OGFRL1 group
  TAC1 -> TACR1
  TACR1 -> GNA11/128423785 [GNAQ]
  Serotonin is linked to HTR2B/128406301 [HTR2], HTR4 group (HTR4, HTR6, HTR7, 128420524 [HTR7]), HTR1B group (HTR1B, HTR1E, HTR1F, HTR1D, HTR1A, HTR5A, 128421809 [HTR5]), HTR3A group (HTR3A, HTR3B, 128407462 [HTR3], 128407463 [HTR3]) and SLC6A4/128400269 [SLC6A4] (relation type not given)
  HTR1B group -> GNB5 group
  HTR4 group -> GNAS
  HTR2B/128406301 [HTR2] -> GNA11/128423785 [GNAQ]
  TAC1 -> TACR2
  TACR2 -> GNA11/128423785 [GNAQ]
  TAC3 -> TACR3
  TACR3 -> GNA11/128423785 [GNAQ]
  Sodium cation is linked to HTR3A group (relation type not given)
  Serotonin is linked to SLC18A1/SLC18A2 (relation type not given)

Genes:
  CHAT (128413823): choline O-acetyltransferase [K00623; EC 2.3.1.6]
  ACHE (128400460): acetylcholinesterase [K01049; EC 3.1.1.7]
  PRKCA (128407243): protein kinase C alpha type isoform X1 [K02677; EC 2.7.11.13]
  CHRM1 (128403641): muscarinic acetylcholine receptor M1 [K04129]
  CHRM2 (128422206): muscarinic acetylcholine receptor M2 [K04130]
  CHRM3 (128410858): muscarinic acetylcholine receptor M3 [K04131]
  CHRM4 (128413196): muscarinic acetylcholine receptor M4 [K04132]
  CHRM5 (128410565): muscarinic acetylcholine receptor M5 [K04133]
  ADRA1A (128403072): alpha-1A adrenergic receptor [K04135]
  ADRA1D (128420506): alpha-1D adrenergic receptor [K04137]
  128408076: alpha-2Da adrenergic receptor-like [K04138]
  ADRA2A (128414236): alpha-2A adrenergic receptor [K04138]
  ADRA2B (128420084): alpha-2B adrenergic receptor [K04139]
  ADRA2C (128420982): alpha-2C adrenergic receptor [K04140]
  ADRB1 (128414222): beta-1 adrenergic receptor [K04141]
  ADRB2 (128407783): beta-2 adrenergic receptor [K04142]
  DRD1 (128407805): D(1A) dopamine receptor [K04144]
  DRD2 (128402828): D(2) dopamine receptor isoform X1 [K04145]
  DRD3 (128412765): D(3) dopamine receptor [K04146]
  DRD4 (128416932): D(4) dopamine receptor [K04147]
  HRH1 (128408247): histamine H1 receptor [K04149]
  128400668: octopamine receptor-like isoform X1 [K04150]
  HRH2 (128408032): LOW QUALITY PROTEIN: histamine H2 receptor [K04150]
  HRH3 (128416540): histamine H3 receptor [K04151]
  128419495: histamine H3 receptor-like [K04151]
  HTR1B (128410273): 5-hydroxytryptamine receptor 1B [K04153]
  HTR1E (128410314): 5-hydroxytryptamine receptor 1E [K04153]
  HTR1F (128412905): 5-hydroxytryptamine receptor 1F [K04153]
  HTR1D (128418604): 5-hydroxytryptamine receptor 1D [K04153]
  HTR1A (128423359): 5-hydroxytryptamine receptor 1A [K04153]
  128406301: 5-hydroxytryptamine receptor 2A-like [K04157]
  HTR2B (128414902): 5-hydroxytryptamine receptor 2B [K04157]
  HTR4 (128407766): 5-hydroxytryptamine receptor 4 isoform X1 [K04160]
  128421809: 5-hydroxytryptamine receptor 5B-like [K04161]
  HTR5A (128424243): 5-hydroxytryptamine receptor 5A [K04161]
  HTR6 (128420336): 5-hydroxytryptamine receptor 6 [K04162]
  HTR7 (128414032): 5-hydroxytryptamine receptor 7 isoform X1 [K04163]
  128420524: 5-hydroxytryptamine receptor 7-like [K04163]
  MC3R (128416482): melanocortin receptor 3 [K04201]
  MC4R (128417872): melanocortin receptor 4 [K04202]
  OPRD1 (128418665): delta-type opioid receptor [K04213]
  OPRK1 (128417477): kappa-type opioid receptor [K04214]
  OPRM1 (128410672): mu-type opioid receptor isoform X1 [K04215]
  OPRL1 (128416586): nociceptin receptor [K04216]
  TACR1 (128420071): substance-P receptor [K04222]
  TACR2 (128413926): substance-K receptor [K04223]
  TACR3 (128421304): neuromedin-K receptor [K04224]
  ADORA1 (128416254): adenosine receptor A1 [K04265]
  ADORA2A (128403980): adenosine receptor A2a [K04266]
  128418359: adenosine receptor A2b-like [K04266]
  ADORA2B (128403044): adenosine receptor A2b [K04267]
  128416170: adenosine receptor A3-like [K04268]
  P2RY2 (128412463): P2Y purinoceptor 2 [K04269]
  128414267: P2Y purinoceptor 1-like [K04270]
  P2RY1 (128414675): P2Y purinoceptor 1 isoform X1 [K04270]
  128416403: P2Y purinoceptor 1-like [K04270]
  P2RY4 (128406316): P2Y purinoceptor 4 [K04271]
  P2RY6 (128412462): P2Y purinoceptor 6 isoform X1 [K04272]
  P2RY12 (128414666): P2Y purinoceptor 12 [K04298]
  P2RY14 (128414667): P2Y purinoceptor 14 [K04299]
  PRKACA (128407678): cAMP-dependent protein kinase catalytic subunit alpha isoform X1 [K04345; EC 2.7.11.11]
  PRKACB (128415570): cAMP-dependent protein kinase catalytic subunit beta isoform X1 [K04345; EC 2.7.11.11]
  GNG12 (128415628): guanine nucleotide-binding protein G(I)/G(S)/G(O) subunit gamma-12 [K04347]
  GNAO1 (128419117): guanine nucleotide-binding protein G(o) subunit alpha isoform X1 [K04534]
  GNB1 (128419703): guanine nucleotide-binding protein G(I)/G(S)/G(T) subunit beta-1 [K04536]
  GNB2 (128399585): guanine nucleotide-binding protein G(I)/G(S)/G(T) subunit beta-2 [K04537]
  GNB4 (128414800): guanine nucleotide-binding protein subunit beta-4 [K04538]
  GNB5 (128402146): guanine nucleotide-binding protein subunit beta-5 isoform X1 [K04539]
  GNG3 (128404404): guanine nucleotide-binding protein G(I)/G(S)/G(O) subunit gamma-3 [K04540]
  GNG4 (128410838): guanine nucleotide-binding protein G(I)/G(S)/G(O) subunit gamma-4 [K04541]
  128408586: guanine nucleotide-binding protein G(I)/G(S)/G(O) subunit gamma-5-like [K04542]
  GNG5 (128415567): guanine nucleotide-binding protein G(I)/G(S)/G(O) subunit gamma-5 [K04542]
  GNG7 (128405640): guanine nucleotide-binding protein G(I)/G(S)/G(O) subunit gamma-7 [K04543]
  GNG8 (128420300): guanine nucleotide-binding protein G(I)/G(S)/G(O) subunit gamma-8 [K04544]
  GNG10 (128404748): guanine nucleotide-binding protein G(I)/G(S)/G(O) subunit gamma-10 [K04545]
  128424242: guanine nucleotide-binding protein G(I)/G(S)/G(O) subunit gamma-11 [K04546]
  GNG13 (128402072): guanine nucleotide-binding protein G(I)/G(S)/G(O) subunit gamma-13 [K04547]
  GNGT2 (128400842): guanine nucleotide-binding protein G(I)/G(S)/G(O) subunit gamma-T2 [K04549]
  GRM1 (128410628): metabotropic glutamate receptor 1 isoform X1 [K04603]
  GRM5 (128412527): metabotropic glutamate receptor 5 isoform X1 [K04604]
  GRM2 (128408175): metabotropic glutamate receptor 2 [K04605]
  GRM3 (128422835): metabotropic glutamate receptor 3 isoform X1 [K04606]
  GRM4 (128416020): metabotropic glutamate receptor 4 [K04607]
  128405035: metabotropic glutamate receptor 6-like [K04608]
  GRM7 (128408433): metabotropic glutamate receptor 7 isoform X1 [K04609]
  GRM8 (128421804): metabotropic glutamate receptor 8 isoform X1 [K04610]
  GABBR1 (128408883): gamma-aminobutyric acid type B receptor subunit 1 [K04615]
  GABBR2 (128417936): gamma-aminobutyric acid type B receptor subunit 2 isoform X1 [K04615]
  GNAI2 (128408135): guanine nucleotide-binding protein G(i) subunit alpha-2 [K04630]
  GNAI3 (128415948): guanine nucleotide-binding protein G(i) subunit alpha-3 [K04630]
  GNAI1 (128421819): guanine nucleotide-binding protein G(i) subunit alpha-1 isoform X1 [K04630]
  GNAS (128416513): guanine nucleotide-binding protein G(s) subunit alpha isoform X1 [K04632]
  GNAL (128417624): guanine nucleotide-binding protein G(olf) subunit alpha [K04633]
  128423785: guanine nucleotide-binding protein G(q) subunit alpha isoform X1 [K04634]
  GNA11 (128405531): guanine nucleotide-binding protein subunit alpha-11 [K04635]
  CHRNA3 (128420797): nicotinic acetylcholine receptor alpha-3 [K04805]
  CHRNA4 (128416575): nicotinic acetylcholine receptor alpha-4 [K04806]
  CHRNA6 (128405111): nicotinic acetylcholine receptor alpha-6 [K04808]
  CHRNA7 (128401660): nicotinic acetylcholine receptor alpha-7 [K04809]
  128403843: nicotinic acetylcholine receptor alpha-7 [K04809]
  128405110: nicotinic acetylcholine receptor alpha-7 [K04809]
  CHRNB2 (128403850): nicotinic acetylcholine receptor beta-2 [K04813]
  CHRNB4 (128420834): nicotinic acetylcholine receptor beta-4 [K04815]
  HTR3A (128402786): 5-hydroxytryptamine receptor 3A isoform X1 [K04819]
  HTR3B (128403141): 5-hydroxytryptamine receptor 3B [K04819]
  128407462: 5-hydroxytryptamine receptor 3A-like [K04819]
  128407463: 5-hydroxytryptamine receptor 3A-like [K04819]
  SLC6A1 (128408244): solute carrier family 6 (neurotransmitter transporter, GABA) member 1 [K05034]
  128422738: solute carrier family 6 (neurotransmitter transporter, GABA) member 1 [K05034]
  SLC6A2 (128419437): solute carrier family 6 (neurotransmitter transporter, noradrenalin) member 2 [K05035]
  128400269: solute carrier family 6 (neurotransmitter transporter, serotonin) member 4 [K05037]
  SLC6A4 (128402438): solute carrier family 6 (neurotransmitter transporter, serotonin) member 4 [K05037]
  SLC6A5 (128414216): solute carrier family 6 (neurotransmitter transporter, glycine) member 5/9 [K05038]
  SLC6A9 (128415885): solute carrier family 6 (neurotransmitter transporter, glycine) member 5/9 [K05038]
  SLC6A11 (128408242): solute carrier family 6 (neurotransmitter transporter, GABA) member 11 [K05044]
  SLC6A12 (128422736): solute carrier family 6 (neurotransmitter transporter, betaine/GABA) member 12 [K05045]
  128422737: solute carrier family 6 (neurotransmitter transporter, GABA) member 13 [K05046]
  GABRA3 (128406832): gamma-aminobutyric acid receptor subunit alpha [K05175]
  GABRA6 (128407728): gamma-aminobutyric acid receptor subunit alpha [K05175]
  GABRA1 (128407729): gamma-aminobutyric acid receptor subunit alpha [K05175]
  GABRA5 (128411744): gamma-aminobutyric acid receptor subunit alpha [K05175]
  GABRA4 (128420739): gamma-aminobutyric acid receptor subunit alpha [K05175]
  GABRA2 (128420794): gamma-aminobutyric acid receptor subunit alpha [K05175]
  GABRB2 (128407727): gamma-aminobutyric acid receptor subunit beta [K05181]
  GABRB3 (128411743): gamma-aminobutyric acid receptor subunit beta [K05181]
  GABRB1 (128421184): gamma-aminobutyric acid receptor subunit beta [K05181]
  GABRD (128419697): gamma-aminobutyric acid receptor subunit delta [K05184]
  128406831: gamma-aminobutyric acid receptor subunit epsilon [K05185]
  GABRG2 (128407731): gamma-aminobutyric acid receptor subunit gamma [K05186]
  GABRG3 (128411741): gamma-aminobutyric acid receptor subunit gamma [K05186]
  GABRG1 (128421104): gamma-aminobutyric acid receptor subunit gamma [K05186]
  GABRP (128410034): gamma-aminobutyric acid receptor subunit pi [K05189]
  128414087: gamma-aminobutyric acid receptor subunit pi [K05189]
  128410341: gamma-aminobutyric acid receptor subunit rho [K05190]
  GABRR1 (128410345): gamma-aminobutyric acid receptor subunit rho [K05190]
  GABRR3 (128412875): gamma-aminobutyric acid receptor subunit rho [K05190]
  128406070: gamma-aminobutyric acid receptor subunit beta-4-like [K05192]
  GLRA1 (128407984): glycine receptor alpha-1 [K05193]
  GLRA3 (128420839): glycine receptor alpha-3 [K05195]
  GLRB (128420932): glycine receptor beta [K05196]
  GRIA1 (128407990): glutamate receptor 1 [K05197]
  GRIA2 (128420931): glutamate receptor 2 [K05198]
  GRIA3 (128407019): glutamate receptor 3 [K05199]
  GRIA4 (128412600): glutamate receptor 4 [K05200]
  GRIK1 (128412950): glutamate receptor, ionotropic kainate 1 [K05201]
  GRIK2 (128410378): glutamate receptor, ionotropic kainate 2 [K05202]
  GRIK3 (128418946): glutamate receptor, ionotropic kainate 3 [K05203]
  GRIK4 (128402386): glutamate receptor, ionotropic kainate 4 [K05204]
  GRIK5 (128418336): glutamate receptor, ionotropic kainate 5 [K05205]
  128423130: glutamate receptor ionotropic, NMDA 1 isoform X1 [K05208]
  128423131: glutamate receptor ionotropic, NMDA 1 isoform X1 [K05208]
  GRIN2A (128401461): glutamate receptor ionotropic, NMDA 2A [K05209]
  GRIN2B (128421699): glutamate receptor ionotropic, NMDA 2B [K05210]
  GRIN2C (128407449): glutamate receptor ionotropic, NMDA 2C [K05211]
  GRIN2D (128399309): glutamate receptor ionotropic, NMDA 2D [K05212]
  GRIN3A (128405219): glutamate receptor ionotropic, NMDA 3A [K05213]
  GRIN3B (128405695): glutamate receptor ionotropic, NMDA 3B [K05214]
  P2RX2 (128403923): P2X purinoceptor 2 [K05216]
  P2RX3 (128418636): P2X purinoceptor 3 [K05217]
  P2RX4 (128404343): P2X purinoceptor 4 [K05218]
  P2RX5 (128403107): P2X purinoceptor 5 [K05219]
  P2RX6 (128403339): P2X purinoceptor 6 [K05221]
  POMC (128411478): proopiomelanocortin [K05228]
  AGRP (128419101): agouti related protein [K05231]
  TAC1 (128398487): tachykinin 1 [K05239]
  TAC3 (128405439): tachykinin 3 [K05240]
  SLC1A1 (128404986): solute carrier family 1 (neuronal/epithelial high affinity glutamate transporter), member 1 [K05612]
  128400994: solute carrier family 1 (glial high affinity glutamate transporter), member 2 [K05613]
  SLC1A2 (128413712): solute carrier family 1 (glial high affinity glutamate transporter), member 2 [K05613]
  SLC1A3 (128423349): excitatory amino acid transporter 1 [K05614]
  128405512: solute carrier family 1 (high affinity glutamate/aspartate transporter), member 6 [K05617]
  128405735: solute carrier family 1 (glutamate transporter), member 7 [K05618]
  SLC1A7 (128415754): solute carrier family 1 (glutamate transporter), member 7 [K05618]
  128402861: D(1) dopamine receptor-like [K05840]
  128414045: D(1) dopamine receptor-like [K05840]
  DRD5 (128420494): D(1B) dopamine receptor [K05840]
  PLCB3 (128403455): 1-phosphatidylinositol 4,5-bisphosphate phosphodiesterase beta-3 isoform X1 [K05858; EC 3.1.4.11]
  PLCB1 (128410022): 1-phosphatidylinositol 4,5-bisphosphate phosphodiesterase beta-1 isoform X1 [K05858; EC 3.1.4.11]
  PLCB4 (128410023): 1-phosphatidylinositol 4,5-bisphosphate phosphodiesterase beta-4 isoform X1 [K05858; EC 3.1.4.11]
  PLCB2 (128410736): 1-phosphatidylinositol 4,5-bisphosphate phosphodiesterase beta-2 [K05858; EC 3.1.4.11]
  GNB3 (128405261): guanine nucleotide-binding protein G(I)/G(S)/G(T) subunit beta-3 [K07825]
  GNG2 (128402023): guanine nucleotide-binding protein G(I)/G(S)/G(O) subunit gamma-2 [K07826]
  ADCY1 (128398543): adenylate cyclase type 1 [K08041; EC 4.6.1.1]
  ADCY2 (128418090): adenylate cyclase type 2 isoform X1 [K08042; EC 4.6.1.1]
  ADCY3 (128411458): adenylate cyclase type 3 [K08043; EC 4.6.1.1]
  ADCY4 (128399744): adenylate cyclase type 4 isoform X1 [K08044; EC 4.6.1.1]
  ADCY5 (128421318): adenylate cyclase type 5 isoform X1 [K08045; EC 4.6.1.1]
  ADCY6 (128405141): adenylate cyclase type 6 [K08046; EC 4.6.1.1]
  ADCY7 (128419465): adenylate cyclase type 7 isoform X1 [K08047; EC 4.6.1.1]
  ADCY8 (128417072): adenylate cyclase type 8 isoform X1 [K08048; EC 4.6.1.1]
  ADCY9 (128401275): adenylate cyclase type 9 [K08049; EC 4.6.1.1]
  SLC18A1 (128402832): MFS transporter, DHA1 family, solute carrier family 18 (vesicular amine transporter), member A1/2 [K08155]
  SLC18A2 (128414196): MFS transporter, DHA1 family, solute carrier family 18 (vesicular amine transporter), member A1/2 [K08155]
  P2RY13 (128414668): P2Y purinoceptor 13 [K08388]
  SLC17A7 (128399863): MFS transporter, ACS family, solute carrier family 17 (sodium-dependent inorganic phosphate cotransporter), member 6/7/8 [K12302]
  SLC17A6 (128414263): MFS transporter, ACS family, solute carrier family 17 (sodium-dependent inorganic phosphate cotransporter), member 6/7/8 [K12302]
  SLC17A8 (128421920): MFS transporter, ACS family, solute carrier family 17 (sodium-dependent inorganic phosphate cotransporter), member 6/7/8 [K12302]
  SLC17A9 (128416560): MFS transporter, ACS family, solute carrier family 17 (sodium-dependent inorganic phosphate cotransporter), member 9 [K12303]
  SLC5A7 (128411823): solute carrier family 5 (high affinity choline transporter), member 7 [K14387]
  128412323: solute carrier family 5 (high affinity choline transporter), member 7 [K14387]
  SLC18A3 (128413820): MFS transporter, DHA1 family, solute carrier family 18 (vesicular acetylcholine transporter), member A3 [K14636]
  SLC32A1 (128416357): solute carrier family 32 (vesicular inhibitory amino acid transporter) [K15015]
  PDYN (128416618): proenkephalin B (prodynorphin) [K15840]
  PRKCB (128402084): protein kinase C beta type isoform X1 [K19662; EC 2.7.11.13]
  PRKCG (128399462): protein kinase C gamma type [K19663; EC 2.7.11.13]
  OGFRL1 (128410240): opioid growth factor receptor-like protein 1 isoform X1 [K27951]
  OGFR (128416553): opioid growth factor receptor [K27951]

The pathway described above: Neuroactive ligand signaling - Podarcis raffonei (Aeolian wall lizard)
KEGG pathway praf04082
Class: Environmental Information Processing > Signaling molecules and interaction
